Pathway: Valine, leucine and isoleucine biosynthesis - Oryzias latipes (Japanese medaka)
KEGG pathway ola00290
Organism: Oryzias latipes (Japanese medaka) (Eukaryotes > Animals > Fishes > other Teleostei)
Projected from a reference pathway through KEGG orthologs, so not all of it need apply to this organism.
Class: Metabolism > Amino acid metabolism

## Reactions
  3-Methyl-2-oxobutanoic acid => L-Valine. L-Valine + 2-Oxoglutarate <=> 3-Methyl-2-oxobutanoic acid + L-Glutamate (R01214, EC 2.6.1.42). Catalysed by branched-chain amino acid aminotransferase: bcat2 (101168042).
  (S)-3-Methyl-2-oxopentanoic acid => L-Isoleucine. L-Isoleucine + 2-Oxoglutarate <=> (S)-3-Methyl-2-oxopentanoic acid + L-Glutamate (R02199, EC 2.6.1.42). Catalysed by branched-chain amino acid aminotransferase: bcat2.
  L-Threonine => 2-Oxobutanoate. L-Threonine <=> 2-Oxobutanoate + Ammonia (R00996, EC 4.3.1.19). Catalysed by threonine dehydratase: 101155376; L-serine/L-threonine ammonia-lyase: 111947912, 101156503, sdsl (101160387), 101173474.
  L-Leucine <=> 4-Methyl-2-oxopentanoate. L-Leucine + 2-Oxoglutarate <=> 4-Methyl-2-oxopentanoate + L-Glutamate (R01090, EC 2.6.1.42). Catalysed by branched-chain amino acid aminotransferase: bcat2.

## Compounds on the reference map, across all species
Pyruvate; Acetyl-CoA; 2-Oxobutanoate; L-Leucine; 3-Methyl-2-oxobutanoic acid; L-Valine; L-Threonine; 4-Methyl-2-oxopentanoate; L-Isoleucine; (S)-3-Methyl-2-oxopentanoic acid; 2-Methylmaleate; alpha-Isopropylmalate; (R)-2-Methylmalate; 2-Isopropylmaleate; 3-Hydroxy-3-methyl-2-oxobutanoic acid; (2S)-2-Isopropyl-3-oxosuccinate; (R)-2,3-Dihydroxy-3-methylbutanoate; (2R,3S)-3-Isopropylmalate; (S)-2-Aceto-2-hydroxybutanoate; (R)-2,3-Dihydroxy-3-methylpentanoate; (S)-2-Acetolactate; D-erythro-3-Methylmalate; (R)-3-Hydroxy-3-methyl-2-oxopentanoate

## Related pathways
  Glycine, serine and threonine metabolism; Valine, leucine and isoleucine degradation; Pyruvate metabolism
